Organism: Zoysia japonica ssp. nagirizaki
Source: MapMan bin assignment (PLAZA 5.0)

Genes assigned to this bin (2):
- Zjn_sc00068.1.g02380.1.sm.mkhc
- Zjn_sc00008.1.g01350.1.sm.mkhc

MapMan bin: Protein biosynthesis > ribosome biogenesis > large ribosomal subunit (LSU) > LSU proteome > component RPP3
Identifier: 17.1.2.1.48
Parent bin: Protein biosynthesis > ribosome biogenesis > large ribosomal subunit (LSU) > LSU proteome
